Complex: Predicted complex CYB5D2-NPTX2
Organism: Homo sapiens
Complex Portal accession: CPX-18383

Components:
- NPTX2 (Neuronal pentraxin-2, UniProt P47972)
- CYB5D2 (Neuferricin, UniProt Q8WUJ1)

hu.MAP: huMAP3_09662.1
Evidence: machine learning method evidence used in automatic assertion (ECO:0008004)